One subsystem of EMBL GEMs Silvibacterium bohemicum S15, a genome-scale metabolic model of Silvibacterium bohemicum S15: 3 reactions and 2 genes.
The model file names no subsystems; reactions are grouped by the subsystem or pathway that their identifiers have in BiGG, VMH, KEGG or MetaCyc, so a group may be only a fragment of its pathway.

- Choline + NAD+ => Betaine aldehyde + H+ + NADH in the cytosol. Choline dehydrogenase (EC 1.1.1.1), no gene assigned.
- D-Alanine + H2O + O2 => Hydrogen peroxide + Ammonium + Pyruvate in the cytosol. D amino acid oxidase (EC 1.4.3.3), encoded by WP_050058517.1.
- L-Alanine + Reduced glutathione => Cys-Gly + 5 L Glutamyl L alanine in the cytosol. G glutamyltransferase (EC 2.3.2.2), encoded by WP_050061229.1.

Subsystem: Other Amino Acid Metabolism